One subsystem of EMBL GEMs Desulfovibrio salexigens DSM 2638, a genome-scale metabolic model of Desulfovibrio salexigens DSM 2638: 26 reactions and 16 genes.
The model file names no subsystems; reactions are grouped by the subsystem or pathway that their identifiers have in BiGG, VMH, KEGG or MetaCyc, so a group may be only a fragment of its pathway.

1. D-alanine-D-alanine dipeptidase, EC 3.4.13.22
   D-Alanyl-D-alanine + H2O → 2 D-Alanine  (cytosol)
   Genes: WP_015850848.1

2. Murein D,D-endopeptidase (murein4px4px4p) (periplasm)
   H2O + Three disacharide linked murein units (tetrapeptide crosslinked tetrapeptide (A2pm->D-ala) & tetrapeptide corsslinked tetrapeptide (A2pm->D-ala)) (middle of chain) → Three disacharide linked murein units (tetrapeptide crosslinked tetrapeptide (A2pm->D-ala), one uncrosslinked tetrapaptide) (middle of chain)  (periplasm)

3. Murein lytic transglycosylase (murein4px4p4p) (periplasm)
   Three disacharide linked murein units (tetrapeptide crosslinked tetrapeptide (A2pm->D-ala), one uncrosslinked tetrapaptide) (middle of chain) → N-Acetyl-D-glucosamine(anhydrous)N-Acetylmuramyl-tetrapeptide + Two disacharide linked murein units, tetrapeptide corsslinked tetrapeptide (A2pm->D-ala) (middle of chain)  (periplasm)
   Genes: WP_015851166.1 or WP_015851339.1 or WP_015851607.1 or WP_015852490.1 or WP_015853681.1

4. N-Acetyl-D-glucosamine(anhydrous)N-Acetylmuramyl-tetrapeptide amidase (periplasm)
   N-Acetyl-D-glucosamine(anhydrous)N-Acetylmuramyl-tetrapeptide + H2O → L-alanine-D-glutamate-meso-2,6-diaminoheptanedioate-D-alanine + N-Acetyl-D-glucosamine(anhydrous)N-Acetylmuramic acid  (periplasm)
   Genes: WP_015853438.1

5. Tetrapeptide (LalaDgluMdapDala) transport via ABC system (periplasm)
   ATP [cytosol] + H2O [cytosol] + L-alanine-D-glutamate-meso-2,6-diaminoheptanedioate-D-alanine [periplasm] → L-alanine-D-glutamate-meso-2,6-diaminoheptanedioate-D-alanine [cytosol] + ADP [cytosol] + H+ [cytosol] + Phosphate [cytosol]

6. Tetrapeptide L,D-carboxypeptidase
   L-alanine-D-glutamate-meso-2,6-diaminoheptanedioate-D-alanine + H2O → L-alanine-D-glutamate-meso-2,6-diaminoheptanedioate + D-Alanine  (cytosol)

7. L-alanyl-gamma-D-glutamyl-meso-diaminopimelate hydrolase
   L-alanine-D-glutamate-meso-2,6-diaminoheptanedioate + H2O → Meso-2,6-Diaminoheptanedioate + L-alanine-D-glutamate  (cytosol)

8. L-alanyl-gamma-glutamate epimerase, EC 5.1.1.20
   L-alanine-D-glutamate ⇌ L-alanine-L-glutamate  (cytosol)
   Genes: WP_015851276.1

9. L-alanyl-gamma-L-glutamate peptidase, EC 3.4.13.18
   L-alanine-L-glutamate + H2O → L-Alanine + L-Glutamate  (cytosol)
   Genes: WP_015851797.1

10. GlcNAc-anhMurNAc tetrapeptide transport in via proton symport (periplasm)
   N-Acetyl-D-glucosamine(anhydrous)N-Acetylmuramyl-tetrapeptide [periplasm] + H+ [periplasm] → N-Acetyl-D-glucosamine(anhydrous)N-Acetylmuramyl-tetrapeptide [cytosol] + H+ [cytosol]

11. N-Acetyl-D-glucosamine(anhydrous)N-Acetylmuramyl-tetrapeptide amidase
   N-Acetyl-D-glucosamine(anhydrous)N-Acetylmuramyl-tetrapeptide + H2O → L-alanine-D-glutamate-meso-2,6-diaminoheptanedioate-D-alanine + N-Acetyl-D-glucosamine(anhydrous)N-Acetylmuramic acid  (cytosol)
   Genes: WP_015853438.1

12. N-Acetyl-D-glucosamine(anhydrous)N-Acetylmuramyl beta -1,4-N-acetylglucosaminidase
   N-Acetyl-D-glucosamine(anhydrous)N-Acetylmuramic acid + H2O → N-Acetyl-D-glucosamine + 1,6-anhydrous-N-Acetylmuramate  (cytosol)
   Genes: WP_015850972.1

13. N-acetylglucosamine kinase, EC 2.7.1.59
   N-Acetyl-D-glucosamine + ATP → N-Acetyl-D-glucosamine 6-phosphate + ADP + H+  (cytosol)

14. 1,6-anhydrous-N-Acetylmuramate kinase
   1,6-anhydrous-N-Acetylmuramate + ATP + H2O → N-acetylmuramate 6-phosphate + ADP + H+  (cytosol)

15. N-Acetyl-D-glucosamine(anhydrous)N-Acetylmuramyl-tetrapeptide beta -1,4-N-acetylglucosaminidase
   N-Acetyl-D-glucosamine(anhydrous)N-Acetylmuramyl-tetrapeptide + H2O → N-Acetyl-D-glucosamine + 1,6-anhydrous-N-Acetylmuramyl-tetrapeptide  (cytosol)
   Genes: WP_015850972.1

16. Anhydrous-N-Acetylmuramyl-tetrapeptide amidase
   1,6-anhydrous-N-Acetylmuramyl-tetrapeptide + H2O → L-alanine-D-glutamate-meso-2,6-diaminoheptanedioate-D-alanine + 1,6-anhydrous-N-Acetylmuramate  (cytosol)
   Genes: WP_015853438.1

17. Murein D,D-endopeptidase (murein4px4p) (periplasm)
   H2O + Two disacharide linked murein units, tetrapeptide corsslinked tetrapeptide (A2pm->D-ala) (middle of chain) → Two linked disacharide tetrapeptide murein units (uncrosslinked, middle of chain)  (periplasm)

18. Murein lytic transglycosylase (murein4p4p) (periplasm)
   Two linked disacharide tetrapeptide murein units (uncrosslinked, middle of chain) → 2 N-Acetyl-D-glucosamine(anhydrous)N-Acetylmuramyl-tetrapeptide  (periplasm)
   Genes: WP_015851166.1 or WP_015851339.1 or WP_015851607.1 or WP_015852490.1 or WP_015853681.1

19. Murein L,D-endopeptidase (murein3px3p) (periplasm)
   H2O + Two disacharide linked murein units, tripeptide crosslinked tripeptide (A2pm->A2pm) (middle of chain) → Two linked disacharide tripeptide murein units (uncrosslinked, middle of chain)  (periplasm)
   Genes: WP_015850622.1 or WP_015850797.1 or WP_015851349.1 or WP_015851500.1 or WP_015852462.1 or WP_015853254.1

20. Murein lytic transglycosylase (murein3p3p) (periplasm)
   Two linked disacharide tripeptide murein units (uncrosslinked, middle of chain) → 2 N-Acetyl-D-glucosamine(anhydrous)N-Acetylmuramyl-tripeptide  (periplasm)
   Genes: WP_015851166.1 or WP_015851339.1 or WP_015851607.1 or WP_015852490.1 or WP_015853681.1

21. GlcNAc-anhMurNAc tripeptide transport in via proton symport (periplasm)
   N-Acetyl-D-glucosamine(anhydrous)N-Acetylmuramyl-tripeptide [periplasm] + H+ [periplasm] → N-Acetyl-D-glucosamine(anhydrous)N-Acetylmuramyl-tripeptide [cytosol] + H+ [cytosol]

22. N-Acetyl-D-glucosamine(anhydrous)N-Acetylmuramyl-tripeptide amidase
   N-Acetyl-D-glucosamine(anhydrous)N-Acetylmuramyl-tripeptide + H2O → L-alanine-D-glutamate-meso-2,6-diaminoheptanedioate + N-Acetyl-D-glucosamine(anhydrous)N-Acetylmuramic acid  (cytosol)
   Genes: WP_015853438.1

23. N-Acetyl-D-glucosamine(anhydrous)N-Acetylmuramyl-tripeptide beta -1,4-N-acetylglucosaminidase
   N-Acetyl-D-glucosamine(anhydrous)N-Acetylmuramyl-tripeptide + H2O → N-Acetyl-D-glucosamine + 1,6-anhydrous-N-Acetylmuramyl-tripeptide  (cytosol)
   Genes: WP_015850972.1

24. Anhydrous-N-Acetylmuramyl-tripeptide amidase
   1,6-anhydrous-N-Acetylmuramyl-tripeptide + H2O → L-alanine-D-glutamate-meso-2,6-diaminoheptanedioate + 1,6-anhydrous-N-Acetylmuramate  (cytosol)
   Genes: WP_015853438.1

25. Murein L,D-endopeptidase (murein5px3p) (periplasm)
   H2O + Two disacharide linked murein units, pentapeptide corsslinked tripeptide (A2pm->A2pm) (middle of chain) → Two linked disacharide pentapeptide and tripeptide murein units (uncrosslinked, middle of chain)  (periplasm)
   Genes: WP_015850622.1 or WP_015850797.1 or WP_015851349.1 or WP_015851500.1 or WP_015852462.1 or WP_015853254.1

26. Murein lytic transglycosylase (murein4p3p) (periplasm)
   Two linked disacharide tetrapeptide and tripeptide murein units (uncrosslinked, middle of chain) → N-Acetyl-D-glucosamine(anhydrous)N-Acetylmuramyl-tripeptide + N-Acetyl-D-glucosamine(anhydrous)N-Acetylmuramyl-tetrapeptide  (periplasm)
   Genes: WP_015851166.1 or WP_015851339.1 or WP_015851607.1 or WP_015852490.1 or WP_015853681.1

Subsystem: Murein Recycling